# Porphyrin metabolism - Pseudoleptotrichia goodfellowii
KEGG pathway lgo00860
Organism: Pseudoleptotrichia goodfellowii (Prokaryotes > Bacteria > Fusobacteriota > Pseudoleptotrichia)
Projected from a reference pathway through KEGG orthologs, so not all of it need apply to this organism.
Class: Metabolism > Metabolism of cofactors and vitamins

Cobalamin biosynthesis, anaerobic, uroporphyrinogen III => sirohydrochlorin => cobyrinate a,c-diamide (module M00924, complete in this genome):
1) Uroporphyrinogen III => Precorrin 2. 2 S-Adenosyl-L-methionine + Uroporphyrinogen III <=> 2 S-Adenosyl-L-homocysteine + Precorrin 2 (R03194, EC 2.1.1.107). Catalysed by uroporphyrinogen III methyltransferase / synthase: JCM16774_2138.
2) Precorrin 2 => Sirohydrochlorin. Precorrin 2 + NAD+ <=> Sirohydrochlorin + NADH + H+ (R03947, EC 1.3.1.76). Catalysed by precorrin-2 dehydrogenase: JCM16774_0513.
3) Sirohydrochlorin => Cobalt-sirohydrochlorin. Sirohydrochlorin + Cobalt ion <=> Cobalt-sirohydrochlorin + 2 H+ (R05807, EC 4.99.1.3). Catalysed by sirohydrochlorin cobaltochelatase: JCM16774_2166.
4) Cobalt-sirohydrochlorin => Cobalt-factor III. Cobalt-sirohydrochlorin + S-Adenosyl-L-methionine <=> Cobalt-factor III + S-Adenosyl-L-homocysteine (R05808, EC 2.1.1.151). Catalysed by precorrin-2/cobalt-factor-2 C20-methyltransferase: JCM16774_2153.
5) Cobalt-factor III => Cobalt-precorrin 4. S-Adenosyl-L-methionine + Cobalt-factor III + Reduced acceptor <=> S-Adenosyl-L-homocysteine + Cobalt-precorrin 4 + Acceptor (R11580, EC 2.1.1.272). Catalysed by precorrin-3B C17-methyltransferase / cobalt-factor III methyltransferase: JCM16774_2150.
6) Cobalt-precorrin 4 => Cobalt-precorrin 5A. Cobalt-precorrin 4 + S-Adenosyl-L-methionine <=> Cobalt-precorrin 5A + S-Adenosyl-L-homocysteine (R05810, EC 2.1.1.271). Catalysed by precorrin-4/cobalt-precorrin-4 C11-methyltransferase: JCM16774_2152.
7) Cobalt-precorrin 5A => Cobalt-precorrin 5B. Cobalt-precorrin 5A + H2O <=> Cobalt-precorrin 5B + Acetaldehyde (R07772, EC 3.7.1.12). Catalysed by cobalt-precorrin 5A hydrolase: JCM16774_2151.
8) Cobalt-precorrin 5B => Cobalt-precorrin 6. Cobalt-precorrin 5B + S-Adenosyl-L-methionine <=> Cobalt-precorrin 6 + S-Adenosyl-L-homocysteine (R07773, EC 2.1.1.195). Catalysed by cobalt-precorrin-5B (C1)-methyltransferase: JCM16774_2158.
9) Cobalt-precorrin 6 => Cobalt-dihydro-precorrin 6. Cobalt-precorrin 6 + NADH + H+ <=> Cobalt-dihydro-precorrin 6 + NAD+ (R05812, EC 1.3.1.106). Catalysed by precorrin-6A/cobalt-precorrin-6A reductase: cobK (JCM16774_2133).
10) Cobalt-dihydro-precorrin 6 => Cobalt-precorrin 7. Cobalt-dihydro-precorrin 6 + S-Adenosyl-L-methionine <=> Cobalt-precorrin 7 + S-Adenosyl-L-homocysteine + CO2 (R07774, EC 2.1.1.196). Catalysed by cobalt-precorrin-6B (C15)-methyltransferase: JCM16774_2154.
11) Cobalt-precorrin 7 => Cobalt-precorrin 8. Cobalt-precorrin 7 + S-Adenosyl-L-methionine <=> Cobalt-precorrin 8 + S-Adenosyl-L-homocysteine (R07775, EC 2.1.1.289). Catalysed by cobalt-precorrin-7 (C5)-methyltransferase: JCM16774_2157.
12) Cobalt-precorrin 8 <=> Cobyrinate (R05814, EC 5.4.99.60). Catalysed by precorrin-8X/cobalt-precorrin-8 methylmutase: JCM16774_2159.
13) Cobyrinate => Cob(II)yrinate a,c diamide. Cobyrinate + 2 L-Glutamine + 2 ATP + 2 H2O <=> Cob(II)yrinate a,c diamide + 2 L-Glutamate + 2 ADP + 2 Orthophosphate (R05815, EC 6.3.5.11). Catalysed by cobyrinic acid a,c-diamide synthase: JCM16774_2160.

Cobalamin biosynthesis, cobyrinate a,c-diamide => cobalamin (module M00122, complete in this genome):
1) Cob(II)yrinate a,c diamide => Adenosyl cobyrinate a,c diamide. 2 ATP + 2 Cob(II)yrinate a,c diamide + [Reduced NADPH---hemoprotein reductase] <=> 2 Triphosphate + 2 Adenosyl cobyrinate a,c diamide + [Oxidized NADPH---hemoprotein reductase] (R12184, EC 2.5.1.17). Catalysed by cob(I)alamin adenosyltransferase: JCM16774_1689.
2) Adenosyl cobyrinate a,c diamide => Adenosyl cobyrinate hexaamide. Adenosyl cobyrinate a,c diamide + 4 L-Glutamine + 4 ATP + 4 H2O <=> Adenosyl cobyrinate hexaamide + 4 L-Glutamate + 4 Orthophosphate + 4 ADP (R05225, EC 6.3.5.10). Catalysed by adenosylcobyric acid synthase: JCM16774_2145.
3) Adenosyl cobyrinate hexaamide => Adenosyl cobinamide. ATP + Adenosyl cobyrinate hexaamide + (R)-1-Aminopropan-2-ol <=> ADP + Orthophosphate + Adenosyl cobinamide (R07302, EC 6.3.1.10). Catalysed by adenosylcobinamide-phosphate synthase: JCM16774_2144.
4) Adenosyl cobinamide => Adenosyl cobinamide phosphate. Adenosyl cobinamide + ATP <=> Adenosyl cobinamide phosphate + ADP (R05221, EC 2.7.1.156). Catalysed by adenosylcobinamide kinase / adenosylcobinamide-phosphate guanylyltransferase: JCM16774_2146. Alternatively: Adenosyl cobinamide + GTP <=> Adenosyl cobinamide phosphate + GDP (R06558, EC 2.7.1.156). Catalysed by adenosylcobinamide kinase / adenosylcobinamide-phosphate guanylyltransferase: JCM16774_2146.
  Alternative to steps 3-4: Adenosyl cobyrinate hexaamide => Adenosyl cobinamide phosphate. Adenosyl cobyrinate hexaamide + D-1-Aminopropan-2-ol O-phosphate + ATP <=> Adenosyl cobinamide phosphate + ADP + Orthophosphate (R06529, EC 6.3.1.10). Catalysed by adenosylcobinamide-phosphate synthase: JCM16774_2144.
5) Adenosyl cobinamide phosphate => Adenosine-GDP-cobinamide. Adenosyl cobinamide phosphate + GTP <=> Adenosine-GDP-cobinamide + Diphosphate (R05222, EC 2.7.7.62). Catalysed by adenosylcobinamide kinase / adenosylcobinamide-phosphate guanylyltransferase: JCM16774_2146.
6) New starting compound: Dimethylbenzimidazole => N1-(5-Phospho-alpha-D-ribosyl)-5,6-dimethylbenzimidazole. Nicotinate D-ribonucleotide + Dimethylbenzimidazole <=> Nicotinate + N1-(5-Phospho-alpha-D-ribosyl)-5,6-dimethylbenzimidazole + H+ (R04148, EC 2.4.2.21). Catalysed by nicotinate-nucleotide--dimethylbenzimidazole phosphoribosyltransferase: JCM16774_2135.
7) N1-(5-Phospho-alpha-D-ribosyl)-5,6-dimethylbenzimidazole => alpha-Ribazole. Reaction R04594. No gene is listed for this step.
8) Adenosine-GDP-cobinamide + alpha-Ribazole => Cobamide coenzyme. Cobamide coenzyme + GMP <=> Adenosine-GDP-cobinamide + alpha-Ribazole (R05223, EC 2.7.8.26). Catalysed by adenosylcobinamide-GDP ribazoletransferase: JCM16774_0510.

Siroheme biosynthesis, glutamyl-tRNA => siroheme (module M00846, partly present):
1) L-Glutamyl-tRNA(Glu) => (S)-4-Amino-5-oxopentanoate. L-Glutamyl-tRNA(Glu) + NADPH + H+ <=> (S)-4-Amino-5-oxopentanoate + tRNA(Glu) + NADP+ (R04109, EC 1.2.1.70). Catalysed by glutamyl-tRNA reductase: JCM16774_2140.
2) (S)-4-Amino-5-oxopentanoate => 5-Aminolevulinate. 5-Aminolevulinate <=> (S)-4-Amino-5-oxopentanoate (R02272, EC 5.4.3.8). Catalysed by glutamate-1-semialdehyde 2,1-aminomutase: JCM16774_2137.
3) 5-Aminolevulinate => Porphobilinogen. 2 5-Aminolevulinate <=> Porphobilinogen + 2 H2O (R00036, EC 4.2.1.24). Catalysed by porphobilinogen synthase: JCM16774_0514.
4) Porphobilinogen => Hydroxymethylbilane. 4 Porphobilinogen + H2O <=> Hydroxymethylbilane + 4 Ammonia (R00084, EC 2.5.1.61). Catalysed by hydroxymethylbilane synthase: hemC (JCM16774_2139).
5) Hydroxymethylbilane => Uroporphyrinogen III. Hydroxymethylbilane <=> Uroporphyrinogen III + H2O (R03165, EC 4.2.1.75). Catalysed by uroporphyrinogen III methyltransferase / synthase: JCM16774_2138.
6) Uroporphyrinogen III => Precorrin 2. Reaction R03194 (JCM16774_2138), as in step 1 of module M00924.
7) Precorrin 2 => Sirohydrochlorin. Reaction R03947 (JCM16774_0513), as in step 2 of module M00924.
8) Sirohydrochlorin => Siroheme. Reaction R02864. No gene is listed for this step.

Cobalamin biosynthesis, aerobic, uroporphyrinogen III => precorrin 2 => cobyrinate a,c-diamide (module M00925, partly present):
1) Uroporphyrinogen III => Precorrin 2. Reaction R03194 (JCM16774_2138), as in step 1 of module M00924.
2) Precorrin 2 => Precorrin 3A. S-Adenosyl-L-methionine + Precorrin 2 <=> S-Adenosyl-L-homocysteine + Precorrin 3A + H+ (R03948, EC 2.1.1.130). Catalysed by precorrin-2/cobalt-factor-2 C20-methyltransferase: JCM16774_2153.
3) Precorrin 3A => Precorrin 3B. Reaction R05217. No gene is listed for this step.
4) Precorrin 3B => Precorrin 4. S-Adenosyl-L-methionine + Precorrin 3B <=> S-Adenosyl-L-homocysteine + Precorrin 4 (R05180, EC 2.1.1.131). Catalysed by precorrin-3B C17-methyltransferase / cobalt-factor III methyltransferase: JCM16774_2150.
5) Precorrin 4 => Precorrin 5. S-Adenosyl-L-methionine + Precorrin 4 <=> S-Adenosyl-L-homocysteine + Precorrin 5 (R05181, EC 2.1.1.133). Catalysed by precorrin-4/cobalt-precorrin-4 C11-methyltransferase: JCM16774_2152.
6) Precorrin 5 => Precorrin 6X. Reaction R05219. No gene is listed for this step.
7) Precorrin 6X => Precorrin 6Y. Precorrin 6Y + NADP+ <=> Precorrin 6X + NADPH + H+ (R05150, EC 1.3.1.54). Catalysed by precorrin-6A/cobalt-precorrin-6A reductase: cobK.
8) Precorrin 6Y => Precorrin 8X. Reaction R05149. No gene is listed for this step.
9) Precorrin 8X <=> Hydrogenobyrinate (R05177, EC 5.4.99.61). Catalysed by precorrin-8X/cobalt-precorrin-8 methylmutase: JCM16774_2159.
10) Hydrogenobyrinate => Hydrogenobyrinate a,c diamide. Hydrogenobyrinate + 2 L-Glutamine + 2 ATP + 2 H2O <=> Hydrogenobyrinate a,c diamide + 2 Orthophosphate + 2 L-Glutamate + 2 ADP (R05224, EC 6.3.5.9). Catalysed by cobyrinic acid a,c-diamide synthase: JCM16774_2160.
11) Hydrogenobyrinate a,c diamide => Cob(II)yrinate a,c diamide. Reaction R05227. No gene is listed for this step.

Further reactions:
  L-Glutamate => L-Glutamyl-tRNA(Glu). tRNA(Glu) + L-Glutamate + ATP <=> L-Glutamyl-tRNA(Glu) + Diphosphate + AMP (R05578, EC 6.1.1.17). Catalysed by glutamyl-tRNA synthetase: JCM16774_1499.
  Cob(I)yrinate a,c diamide => Adenosyl cobyrinate a,c diamide. Cob(I)yrinate a,c diamide + ATP <=> Adenosyl cobyrinate a,c diamide + Triphosphate (R05220, EC 2.5.1.17). Catalysed by cob(I)alamin adenosyltransferase: JCM16774_1689.
  Heme => Biliverdin-IX-delta + Fe2+. Heme + 3 Reduced acceptor + 3 Oxygen <=> Biliverdin-IX-delta + CO + Fe2+ + 3 Acceptor + 3 H2O (R11816, EC 1.14.99.58). Catalysed by heme oxygenase (biliverdin-IX-beta and delta-forming): JCM16774_1765.
  Heme => Biliverdin-IX-beta + Fe2+. Heme + 3 Reduced acceptor + 3 Oxygen <=> Biliverdin-IX-beta + CO + Fe2+ + 3 Acceptor + 3 H2O (R11817, EC 1.14.99.58). Catalysed by heme oxygenase (biliverdin-IX-beta and delta-forming): JCM16774_1765.
  Cob(I)alamin => Cobamide coenzyme. ATP + Cob(I)alamin <=> Triphosphate + Cobamide coenzyme (R01492, EC 2.5.1.17). Catalysed by cob(I)alamin adenosyltransferase: JCM16774_1689.
  L-Threonine O-3-phosphate => D-1-Aminopropan-2-ol O-phosphate. L-Threonine O-3-phosphate <=> D-1-Aminopropan-2-ol O-phosphate + CO2 (R06530, EC 4.1.1.81). Catalysed by threonine-phosphate decarboxylase: JCM16774_2143.
  Cobinamide => Adenosyl cobinamide. ATP + Cobinamide <=> Triphosphate + Adenosyl cobinamide (R07268, EC 2.5.1.17). Catalysed by cob(I)alamin adenosyltransferase: JCM16774_1689.

Modules complete in this genome:
  Cobalamin biosynthesis, cobyrinate a,c-diamide => cobalamin (M00122)
  Cobalamin biosynthesis, anaerobic, uroporphyrinogen III => sirohydrochlorin => cobyrinate a,c-diamide (M00924)
